# Neurotrophin signaling pathway - Dipodomys merriami (Merriam's kangaroo rat)
KEGG pathway dmer04722
Organism: Dipodomys merriami (Merriam's kangaroo rat) (Eukaryotes > Animals > Mammals > Rodents)
Projected from a reference pathway through KEGG orthologs, so not all of it need apply to this organism.
Only part of this genome's gene assignments is listed here.
Class: Organismal Systems > Nervous system

Neurotrophins are a family of trophic factors involved in differentiation and survival of neural cells. The neurotrophin family consists of nerve growth factor (NGF), brain derived neurotrophic factor (BDNF), neurotrophin 3 (NT-3), and neurotrophin 4 (NT-4). Neurotrophins exert their functions through engagement of Trk tyrosine kinase receptors or p75 neurotrophin receptor (p75NTR). Neurotrophin/Trk signaling is regulated by connecting a variety of intracellular signaling cascades, which include MAPK pathway, PI-3 kinase pathway, and PLC pathway, transmitting positive signals like enhanced survival and growth. On the other hand, p75NTR transmits both positive and nagative signals. These signals play an important role for neural development and additional higher-order activities such as learning and memory.

Interactions and regulation (reference wiring, genes placed by orthology):
  Key: -> activation, -| inhibition, => induced expression, =| repressed expression, --- binding, -+- dissociation, ..> indirect effect, -/- lost interaction, ... state change.
  Ngf -> Ntrk1; Ngfr (binding/association)
  Ntrk1 -> Kidins220/138838615 [KIDINS220]; Sh2b2; 138826387 [SH2B1_3]/138840912 [SH2B1_3]; Shc2/Shc3; Irs1 (phosphorylation)
  Ntrk1 -> Frs2; Plcg1
  Ntrk1 --- Grb2; Abl1; Matk
  Frs2 --- Crkl/138834341 [CRK]
  Crkl/138834341 [CRK] --- Rapgef1
  Rapgef1 -> Rap1a/Rap1b
  Rap1a/Rap1b -> Braf
  Braf -> Map2k1
  Map2k1 -> Mapk1/138841723 [ERK] (phosphorylation)
  Mapk1/138841723 [ERK] -> Rps6ka2 group (Rps6ka2, Rps6ka1, Rps6ka6, Rps6ka3); Rps6ka5/138810517 [RPS6KA5] (phosphorylation)
  Mapk1/138841723 [ERK] -| Hras group (Hras, Kras, Nras, 138818570 [HRAS]) (phosphorylation)
  Hras group -> Braf/138824822 [RAF1]; Pik3r3 group (Pik3r3, Pik3r2, Pik3r1, Pik3ca, Pik3cb, Pik3cd, 138827160 [PIK3CA_B_D])
  Hras group -> Map3k3 (indirect effect)
  Hras group -> Mapk12/Mapk13/Mapk14 (phosphorylation, indirect effect)
  Map3k3 -> Map2k5 (phosphorylation)
  Map2k5 -> Mapk7 (phosphorylation)
  Mapk7 -> Rps6ka2 group (phosphorylation)
  Rps6ka2 group -> Atf4 (phosphorylation)
  Rps6ka2 group -| Hras group (phosphorylation)
  Atf4 => Bcl2
  Braf/138824822 [RAF1] -> Map2k1 (phosphorylation)
  Mapk12/Mapk13/Mapk14 -> Mapkapk2 (phosphorylation)
  Mapkapk2 -> Atf4
  Pik3r3 group -> Akt3/138811222 [AKT]; 138814630 [PDPK1] via Phosphatidylinositol-3,4,5-trisphosphate
  138814630 [PDPK1] -> Akt3/138811222 [AKT]
  Akt3/138811222 [AKT] -> Nfkbia (phosphorylation, indirect effect)
  Akt3/138811222 [AKT] -| Foxo3; Gsk3b (phosphorylation)
  Foxo3 => 138818231 [TNFSF6]/138819730 [TNFSF6]
  Nfkbia -+- Nfkb1/138818806 [RELA]
  Rps6ka5/138810517 [RPS6KA5] -> Atf4 (phosphorylation)
  Kidins220/138838615 [KIDINS220] --- Crkl/138834341 [CRK]
  138826387 [SH2B1_3]/138840912 [SH2B1_3] --- Grb2
  Grb2 --- Sos1/Sos2
  Sos1/Sos2 -> Hras group
  Sh2b2 --- Grb2
  Irs1 -> Pik3r3 group
  Shc2/Shc3 --- Gab1; Grb2
  Gab1 --- Pik3r3 group
  Plcg1 -> Prkcd via Diacylglycerol
  Plcg1 -> Calml5 group (Calml5, Calm2, Calm1, 138812888 [CALM]) via Calcium cation
  Calml5 group -> Camk2b group (Camk2b, Camk2g, Camk2d, Camk2a, Camk4)
  Camk2b group -> Atf4 (indirect effect)
  Prkcd -> Map2k1
  Ngfr --- Arhgdib/Arhgdia; Prdm4; Maged1; Traf6; Znf274; Ripk2; Irak1 group (Irak1, Irak3, Irak4, 138822697 [IRAK2], 138824804 [IRAK2]); Sort1
  Ngfr -> Cdc42; Rac1; Bex3
  Ngfr -| Pik3r3 group via N-Acylsphingosine
  Traf6 ubiquitinates Znf274
  Traf6 -> Mapk9/Mapk10/Mapk8
  Mapk9/Mapk10/Mapk8 -> Jun; Tp53
  Tp53 -> Bax
  Bex3 --- Ywhae
  Rac1 -> Map3k1; Map3k5
  Map3k5 -> Map2k7
  Map2k7 -> Mapk9/Mapk10/Mapk8
  Map3k1 -> Map2k7
  Cdc42 -> Map3k1; Map3k5
  Bdnf -> Ntrk2; Ngfr (binding/association)
  Ntrk2 -> Sh2b2; 138826387 [SH2B1_3]/138840912 [SH2B1_3]; Shc2/Shc3; Irs1 (phosphorylation)
  Ntrk2 --- Grb2; Abl1; Matk
  Ntrk2 -> Plcg1
  Ntf4 -> Ntrk2; Ngfr (binding/association)
  Ntf3 -> Ntrk1; Ntrk2; Ntrk3; Ngfr (binding/association)
  Ntrk3 -> Sh2b2; 138826387 [SH2B1_3]/138840912 [SH2B1_3]; Shc2/Shc3; Irs1 (phosphorylation)
  Ntrk3 --- Grb2; Abl1; Matk
  Ntrk3 -> Plcg1
  Tp73 -| Tp53
  the complex of Irak1 group + Traf6 -> Ikbkb (indirect effect)
  Ikbkb phosphorylates Nfkbia

Genes:
  Pik3ca (138806468): phosphatidylinositol-4,5-bisphosphate 3-kinase catalytic subunit alpha/beta/delta [K00922; EC 2.7.1.153]
  Pik3cb (138816015): phosphatidylinositol-4,5-bisphosphate 3-kinase catalytic subunit alpha/beta/delta [K00922; EC 2.7.1.153]
  138827160: phosphatidylinositol-4,5-bisphosphate 3-kinase catalytic subunit alpha/beta/delta [K00922; EC 2.7.1.153]
  Pik3cd (138838149): phosphatidylinositol-4,5-bisphosphate 3-kinase catalytic subunit alpha/beta/delta [K00922; EC 2.7.1.153]
  Plcg1 (138805170): phosphatidylinositol phospholipase C, gamma-1 [K01116; EC 3.1.4.11]
  Bax (138812814): (RefSeq) apoptosis regulator BAX [K02159]
  Bcl2 (138831944): apoptosis regulator Bcl-2 [K02161]
  Calml5 (138806203): calmodulin-like protein 5 [K02183]
  138812888: calmodulin-1 [K02183]
  Calm2 (138829260): calmodulin-2 isoform X1 [K02183]
  Calm1 (138831492): calmodulin-1 [K02183]
  Nfkb1 (138826947): nuclear factor NF-kappa-B p105 subunit [K02580]
  Ngf (138816578): (RefSeq) beta-nerve growth factor [K02582]
  Ngfr (138831140): (RefSeq) tumor necrosis factor receptor superfamily member 16 isoform X1 [K02583]
  Pik3r3 (138803392): phosphoinositide-3-kinase regulatory subunit alpha/beta/delta [K02649]
  Pik3r2 (138817677): phosphoinositide-3-kinase regulatory subunit alpha/beta/delta [K02649]
  Pik3r1 (138832963): phosphoinositide-3-kinase regulatory subunit alpha/beta/delta [K02649]
  Hras (138813003): GTPase HRas [K02833]
  138818570: GTPase HRas [K02833]
  Gsk3b (138832329): glycogen synthase kinase 3 beta [K03083; EC 2.7.11.26]
  Sos1 (138829216): son of sevenless [K03099]
  Sos2 (138830886): son of sevenless [K03099]
  Traf6 (138833973): TNF receptor-associated factor 6 [K03175; EC 2.3.2.27]
  Ntrk1 (138805428): neurotrophic tyrosine kinase receptor type 1 [K03176; EC 2.7.10.1]
  Rap1a (138816509): Ras-related protein Rap-1A [K04353]
  Bdnf (138834028): (RefSeq) brain-derived neurotrophic factor isoform X1 [K04355]
  Ntf3 (138821915): (RefSeq) neurotrophin-3 [K04356]
  Ntrk2 (138836866): neurotrophic tyrosine kinase receptor type 2 [K04360; EC 2.7.10.1]
  Grb2 (138807343): growth factor receptor-bound protein 2 [K04364]
  Braf (138809860): B-Raf proto-oncogene serine/threonine-protein kinase [K04365; EC 2.7.11.1]
  138824822: RAF proto-oncogene serine/threonine-protein kinase isoform X1 [K04366; EC 2.7.11.1]
  Map2k1 (138808865): mitogen-activated protein kinase kinase 1 [K04368; EC 2.7.12.2]
  Mapk1 (138808266): mitogen-activated protein kinase 1 [K04371; EC 2.7.11.24]
  138841723: mitogen-activated protein kinase 3 [K04371; EC 2.7.11.24]
  Rps6ka2 (138819089): ribosomal protein S6 kinase alpha-1/2/3/6 [K04373; EC 2.7.11.1]
  Rps6ka1 (138838254): ribosomal protein S6 kinase alpha-1/2/3/6 [K04373; EC 2.7.11.1]
  Rps6ka6 (138840211): ribosomal protein S6 kinase alpha-1/2/3/6 [K04373; EC 2.7.11.1]
  Rps6ka3 (138840443): ribosomal protein S6 kinase alpha-1/2/3/6 [K04373; EC 2.7.11.1]
  Atf4 (138811766): cyclic AMP-dependent transcription factor ATF-4 [K04374]
  138818231: tumor necrosis factor ligand superfamily member 6-like [K04389]
  138819730: tumor necrosis factor ligand superfamily member 6-like [K04389]
  Rac1 (138834790): Ras-related C3 botulinum toxin substrate 1 [K04392]
  Cdc42 (138838333): cell division control protein 42 [K04393]
  Map3k1 (138840798): mitogen-activated protein kinase kinase kinase 1 [K04416; EC 2.7.11.25]
  Map3k3 (138830868): mitogen-activated protein kinase kinase kinase 3 [K04421; EC 2.7.11.25]
  Map3k5 (138819251): mitogen-activated protein kinase kinase kinase 5 [K04426; EC 2.7.11.25]
  Map2k7 (138813871): mitogen-activated protein kinase kinase 7 [K04431; EC 2.7.12.2]
  Crkl (138808280): C-crk adapter molecule crk [K04438]
  138834341: C-crk adapter molecule crk [K04438]
  Mapk9 (138807956): mitogen-activated protein kinase 8/9/10 (c-Jun N-terminal kinase) [K04440; EC 2.7.11.24]
  Mapk10 (138820600): mitogen-activated protein kinase 8/9/10 (c-Jun N-terminal kinase) [K04440; EC 2.7.11.24]
  Mapk8 (138825964): mitogen-activated protein kinase 8/9/10 (c-Jun N-terminal kinase) [K04440; EC 2.7.11.24]
  Mapk12 (138811934): p38 MAP kinase [K04441; EC 2.7.11.24]
  Mapk13 (138828128): p38 MAP kinase [K04441; EC 2.7.11.24]
  Mapk14 (138828129): p38 MAP kinase [K04441; EC 2.7.11.24]
  Mapkapk2 (138841108): mitogen-activated protein kinase-activated protein kinase 2 [K04443; EC 2.7.11.1]
  138810517: ribosomal protein S6 kinase alpha-5 [K04445; EC 2.7.11.1]
  Rps6ka5 (138831490): ribosomal protein S6 kinase alpha-5 [K04445; EC 2.7.11.1]
  Jun (138803313): transcription factor AP-1 [K04448]
  Tp53 (138813222): (RefSeq) cellular tumor antigen p53 [K04451]
  138811222: RAC-beta serine/threonine-protein kinase [K04456; EC 2.7.11.1]
  Akt3 (138841229): RAC-gamma serine/threonine-protein kinase isoform X1 [K04456; EC 2.7.11.1]
  Map2k5 (138808856): mitogen-activated protein kinase kinase 5 [K04463; EC 2.7.12.2]
  Mapk7 (138830820): mitogen-activated protein kinase 7 [K04464; EC 2.7.11.24]
  Psen1 (138832574): presenilin 1 [K04505; EC 3.4.23.-]
  Camk2b (138822037): calcium/calmodulin-dependent protein kinase (CaM kinase) II [K04515; EC 2.7.11.17]
  Camk2g (138825913): calcium/calmodulin-dependent protein kinase (CaM kinase) II [K04515; EC 2.7.11.17]
  Camk2d (138827004): calcium/calmodulin-dependent protein kinase (CaM kinase) II [K04515; EC 2.7.11.17]
  Camk2a (138837500): calcium/calmodulin-dependent protein kinase (CaM kinase) II [K04515; EC 2.7.11.17]
  Psen2 (138827594): presenilin 2 [K04522; EC 3.4.23.-]
  Irak1 (138839972): interleukin-1 receptor-associated kinase 1 [K04730; EC 2.7.11.1]
  138822697: interleukin-1 receptor-associated kinase-like 2 isoform X1 [K04731; EC 2.7.11.1]
  138824804: interleukin-1 receptor-associated kinase-like 2 isoform X1 [K04731; EC 2.7.11.1]
  Irak3 (138803939): interleukin-1 receptor-associated kinase 3 [K04732; EC 2.7.11.1]
  Irak4 (138839718): interleukin-1 receptor-associated kinase 4 [K04733; EC 2.7.11.1]
  Nfkbia (138830337): NF-kappa-B inhibitor alpha [K04734]
  138818806: transcription factor p65 isoform X1 [K04735]
  Ntrk3 (138842061): neurotrophic tyrosine kinase, receptor type 3 [K05101; EC 2.7.10.1]
  Camk4 (138837350): calcium/calmodulin-dependent protein kinase IV [K05869; EC 2.7.11.17]
  Prkcd (138824619): novel protein kinase C delta type [K06068; EC 2.7.11.13]
  138814630: 3-phosphoinositide-dependent protein kinase 1 isoform X1 [K06276; EC 2.7.11.1]
  Rapgef1 (138822233): Rap guanine nucleotide exchange factor 1 [K06277]
  Abl1 (138822226): abelson tyrosine-protein kinase 1 [K06619; EC 2.7.10.2]
  Ywhae (138830754): (RefSeq) 14-3-3 protein epsilon [K06630]
  Sh2b2 (138834611): SH2B adapter protein 2 [K07193]
  Ikbkb (138823137): inhibitor of nuclear factor kappa-B kinase subunit beta [K07209; EC 2.7.11.10]
  Kras (138820008): GTPase KRas [K07827]
  Nras (138816569): GTPase NRas [K07828]
  Rap1b (138804094): ras-related protein Rap-1b [K07836]
  Ripk2 (138805837): receptor-interacting serine/threonine-protein kinase 2 [K08846; EC 2.7.11.1]
  Matk (138813890): megakaryocyte-associated tyrosine kinase [K08888; EC 2.7.10.2]
  Foxo3 (138819412): forkhead box protein O3 [K09408]
  Gab1 (138826844): GRB2-associated-binding protein 1 [K09593]
  Tp73 (138837930): tumor protein p73 [K10148]
  Sort1 (138816453): sortilin [K12388]
  Ntf4 (138812810): (RefSeq) neurotrophin-4 [K12457]
  Znf274 (138812663): zinc finger protein 274 [K12458]
  138826387: SH2B adapter protein 3-like [K12459]
  138840912: SH2B adapter protein 3-like [K12459]
  Kidins220 (138822454): ankyrin repeat-rich membrane spanning protein [K12460]
  138838615: ankyrin repeat-rich membrane spanning protein [K12460]
  Frs2 (138804230): fibroblast growth factor receptor substrate 2 [K12461]
  Arhgdib (138820135): Rho GDP-dissociation inhibitor [K12462]
  Arhgdia (138833256): Rho GDP-dissociation inhibitor [K12462]
  Prdm4 (138821978): PR domain zinc finger protein 4 [K12463; EC 2.1.1.-]
  Maged1 (138840297): melanoma-associated antigen D1 [K12464]
  Bex3 (138840164): protein BEX3 [K12465]
  Irs1 (138822931): insulin receptor substrate 1 [K16172]
  Shc2 (138817867): SHC-transforming protein 2 [K17447]
  Shc3 (138834710): SHC-transforming protein 3 [K17448]
